A KEGG organism pathway
Organism: Amycolatopsis sp. YIM 10 (Prokaryotes > Bacteria > Actinomycetota > Amycolatopsis)
Derived from the reference map by orthology, which does not show that the pathway is active here.

## Reaction sequence 1 (genes listed for only part of it)
Step 1: Pyruvate => (R)-2-Methylmalate. Reaction R07399. No gene is listed for this step.
Step 2: (R)-2-Methylmalate <=> 2-Methylmaleate. (R)-2-Methylmalate <=> 2-Methylmaleate + H2O (R03896, EC 4.2.1.35). Catalysed by 3-isopropylmalate/(R)-2-methylmalate dehydratase large subunit: leuC1 (YIM_10150), leuC2 (YIM_15765); 3-isopropylmalate/(R)-2-methylmalate dehydratase small subunit: leuD1 (YIM_10155), leuD2 (YIM_15760).
Step 3: 2-Methylmaleate <=> D-erythro-3-Methylmalate. 2-Methylmaleate + H2O <=> D-erythro-3-Methylmalate (R03898, EC 4.2.1.35). Catalysed by 3-isopropylmalate/(R)-2-methylmalate dehydratase large subunit: leuC1, leuC2; 3-isopropylmalate/(R)-2-methylmalate dehydratase small subunit: leuD1, leuD2.
Step 4: D-erythro-3-Methylmalate <=> 2-Oxobutanoate. 2-Oxobutanoate + CO2 + NADH + H+ <=> D-erythro-3-Methylmalate + NAD+ (R00994, EC 1.1.1.85). Catalysed by 3-isopropylmalate dehydrogenase: leuB (YIM_09700).

## Further reactions
* Pyruvate => Parapyruvate. Parapyruvate <=> 2 Pyruvate (R00008, EC 4.1.3.17). Catalysed by 4-hydroxy-4-methyl-2-oxoglutarate aldolase: proA3 (YIM_21235).
* Pyruvate => (S)-2-Acetolactate. (S)-2-Acetolactate + CO2 <=> 2 Pyruvate (R00226, EC 2.2.1.6). Catalysed by acetolactate synthase I/II/III large subunit: ydaP2 (YIM_45885), ilvB1 (YIM_09645), mdlC1 (YIM_19135), ilvX (YIM_05950), aruI2 (YIM_06060), ilvB2 (YIM_31110), mdlC2 (YIM_22205), ilvG2 (YIM_23390); acetolactate synthase I/III small subunit: ilvH (YIM_09650).
* L-threo-3-Methylaspartate <=> L-Glutamate (R00262, EC 5.4.99.1). Catalysed by methylaspartate mutase sigma subunit: YIM_11500; methylaspartate mutase epsilon subunit: mutE (YIM_11505).
* Propanoyl-CoA + Glyoxylate <=> L-erythro-3-Methylmalyl-CoA (R00934, EC 4.1.3.24). Catalysed by malyl-CoA/(S)-citramalyl-CoA lyase: mcl2 (YIM_00345).
* Itaconate <=> Itaconyl-CoA. ATP + Itaconate + CoA <=> ADP + Orthophosphate + Itaconyl-CoA (R02404, EC 6.2.1.5). Catalysed by succinyl-CoA synthetase alpha subunit: sucD2 (YIM_43615), sucD1 (YIM_19000); succinyl-CoA synthetase beta subunit: sucC2 (YIM_43620), sucC1 (YIM_18995).
* Itaconyl-CoA <=> Itaconate. Succinyl-CoA + Itaconate <=> Succinate + Itaconyl-CoA (R02407, EC 2.8.3.-). Catalysed by itaconate CoA-transferase: frc2 (YIM_08245).
* (3S)-Citramalyl-CoA <=> Pyruvate. (3S)-Citramalyl-CoA <=> Acetyl-CoA + Pyruvate (R00237, EC 4.1.3.25). Catalysed by malyl-CoA/(S)-citramalyl-CoA lyase: mcl2.
* (S)-2-Methylmalate <=> (3S)-Citramalyl-CoA. Succinyl-CoA + (S)-2-Methylmalate <=> Succinate + (3S)-Citramalyl-CoA (R03154, EC 2.8.3.22). Catalysed by itaconate CoA-transferase: frc2.

Name of this pathway: C5-Branched dibasic acid metabolism - Amycolatopsis sp. YIM 10
KEGG pathway amyy00660
Class: Metabolism > Carbohydrate metabolism
